Organism: Erigeron canadensis
Source: MapMan bin assignment (PLAZA 5.0)

Component Tom6 (1):
ECA240G4508

Component Tom7 (1):
ECA240G2554

Component Tom22 (2):
ECA232G0562, ECA238G3201

Component Tom20 (4):
ECA234G0690 ECA238G2490 ECA246G1523 ECA246G1873

Component Tom40 (3):
ECA236G4867 ECA247G3983 ECA248G3873

Component OM64 (1):
ECA240G0103

MapMan bin: Protein translocation > mitochondrion > outer mitochondrion membrane TOM translocation system
Identifier: 23.2.1
Parent bin: Protein translocation > mitochondrion
Child terms with annotated genes: Protein translocation > mitochondrion > outer mitochondrion membrane TOM translocation system > component Tom6 (1); Protein translocation > mitochondrion > outer mitochondrion membrane TOM translocation system > component Tom7 (1); Protein translocation > mitochondrion > outer mitochondrion membrane TOM translocation system > component Tom22 (2); Protein translocation > mitochondrion > outer mitochondrion membrane TOM translocation system > component Tom20 (4); Protein translocation > mitochondrion > outer mitochondrion membrane TOM translocation system > component Tom40 (3); Protein translocation > mitochondrion > outer mitochondrion membrane TOM translocation system > component OM64 (1)
